Photosynthesis > photorespiration > aminotransferase activities > glutamate-glyoxylate transaminase
Triticum turgidum, MapMan bin assignment (PLAZA 5.0)

Identifier: 1.3.3.1
Parent bin: Photosynthesis > photorespiration > aminotransferase activities

Genes assigned to this bin (1):
- TRITD2Av1G147800
